L-lysine biosynthesis via DAP pathway in Punica granatum

Class: Amino-acid biosynthesis. Proteins placed by automatic annotation (unreviewed entries).

Sub-pathway: (S)-tetrahydrodipicolinate from L-aspartate
Step 1 of 4: aspartate kinase (EC 2.7.2.4). Genes: CRG98_027057 (A0A2I0J8C7), LOC116196935 (A0A6P8CFE9)
  L-aspartate + ATP = 4-phospho-L-aspartate + ADP [RHEA:23776]
Step 1 of 4: aspartate kinase (EC 2.7.2.4); homoserine dehydrogenase (EC 1.1.1.3). Genes: CDL15_Pgr028388 (A0A218W425)
  L-aspartate + ATP = 4-phospho-L-aspartate + ADP [RHEA:23776]
  L-homoserine + NADP(+) = L-aspartate 4-semialdehyde + NADPH + H(+) [RHEA:15761]
Step 2 of 4: aspartate-semialdehyde dehydrogenase (EC 1.2.1.11). Genes: CRG98_018207 (A0A2I0JYI1), LOC116201153 (A0A6P8D3F7)
  L-aspartate 4-semialdehyde + phosphate + NADP(+) = 4-phospho-L-aspartate + NADPH + H(+) [RHEA:24284]
Step 3 of 4: 4-hydroxy-tetrahydrodipicolinate synthase (EC 4.3.3.7). Genes: CRG98_012516 (A0A2I0KF07), LOC116205412 (A0A6P8D9T7)
  L-aspartate 4-semialdehyde + pyruvate = (2S,4S)-4-hydroxy-2,3,4,5-tetrahydrodipicolinate + H2O + H(+) [RHEA:34171]

Sub-pathway: DL-2,6-diaminopimelate from LL-2,6-diaminopimelate
Step 1 of 1: diaminopimelate epimerase (EC 5.1.1.7). Genes: LOC116209305 (A0A218VX09)
  (2S,6S)-2,6-diaminopimelate = meso-2,6-diaminopimelate [RHEA:15393]

Not placed at a step:
Other members. Genes: LOC116203799 (A0A6P8DAK5)
